Organism: Kangiella sediminilitoris. Proteins placed by automatic annotation (unreviewed entries).

Other members. Genes: acpP (KS2013_1088, A0A1B3BAH8)

Pathway: KDO(2)-lipid A biosynthesis (glycolipid biosynthesis) in Kangiella sediminilitoris.
